# Cysteine and methionine metabolism - Micromonospora cynarisoli HUAS LYJ1
KEGG pathway mcyn00270
Organism: Micromonospora cynarisoli HUAS LYJ1
Derived from the reference map by orthology, which does not show that the pathway is active here.
Only part of this genome's gene assignments is listed here.
Class: Metabolism > Amino acid metabolism

Cysteine and methionine are sulfur-containing amino acids. Cysteine is synthesized from serine through different pathways in different organism groups. In bacteria and plants, cysteine is converted from serine (via acetylserine) by transfer of hydrogen sulfide. In animals, methionine-derived homocysteine is used as sulfur source and its condensation product with serine (cystathionine) is converted to cysteine. Cysteine is metabolized to pyruvate in multiple routes. Methionine is an essential amino acid, which animals cannot synthesize. In bacteria and plants, methionine is synthesized from aspartate. S-Adenosylmethionine (SAM), synthesized from methionine and ATP, is a methyl group donor in many important transfer reactions including DNA methylation for regulation of gene expression. SAM may also be used to regenerate methionine in the methionine salvage pathway.

## Methionine degradation (module M00035, partly present)
1) L-Methionine => S-Adenosyl-L-methionine. Orthophosphate + Diphosphate + S-Adenosyl-L-methionine <=> ATP + L-Methionine + H2O (R00177, EC 2.5.1.6). Catalysed by S-adenosylmethionine synthetase: metK (Q2K16_31700).
2) S-Adenosyl-L-methionine => S-Adenosyl-L-homocysteine. Reaction R04858.
3) S-Adenosyl-L-homocysteine => L-Homocysteine. Reaction R00192.
4) L-Serine + L-Homocysteine => L-Cystathionine. L-Serine + L-Homocysteine <=> L-Cystathionine + H2O (R01290, EC 4.2.1.22). Catalysed by cystathionine beta-synthase: Q2K16_00325.

## Further reactions
(S)-2-Aminobutanoate => gamma-L-Glutamyl-L-2-aminobutyrate. ATP + L-Glutamate + (S)-2-Aminobutanoate <=> ADP + Orthophosphate + gamma-L-Glutamyl-L-2-aminobutyrate (R10993, EC 6.3.2.2). Catalysed by glutamate---cysteine ligase: egtA (Q2K16_05480).
